Threonine and Lysine Metabolism in Sporolactobacillus vineae DSM 21990 SL153
Subsystem of EMBL GEMs Sporolactobacillus vineae DSM 21990 SL153, a genome-scale metabolic model of Sporolactobacillus vineae DSM 21990 SL153. It holds 13 reactions and 15 genes.
The model file names no subsystems; reactions are grouped by the subsystem or pathway that their identifiers have in BiGG, VMH, KEGG or MetaCyc, so a group may be only a fragment of its pathway.

1. Aspartate kinase, EC 2.7.2.4
   L-Aspartate + ATP <-> 4-Phospho-L-aspartate + ADP  (cytosol)
   Genes: WP_010630388.1 or WP_010630898.1

2. L-allo-threonine dehydrogenase, EC 1.1.1.381
   L-Allo-threonine + NADP+ <-> L-2-Amino-3-oxobutanoate + H+ + NADPH  (cytosol)
   Genes: WP_010632346.1

3. Homoserine dehydrogenase (NADPH), EC 1.1.1.3
   L-Homoserine + NADP+ <-> L-Aspartate 4-semialdehyde + H+ + NADPH  (cytosol)
   Genes: WP_026039051.1

4. Dihydrodipicolinate synthase
   L-Aspartate 4-semialdehyde + Pyruvate -> 2,3-Dihydrodipicolinate + H+ + 2 H2O  (cytosol)
   Genes: WP_010630897.1

5. Dihydrodipicolinate reductase (NADPH), EC 1.3.1.26
   2,3-Dihydrodipicolinate + H+ + NADPH -> NADP+ + 2,3,4,5-Tetrahydrodipicolinate  (cytosol)
   Genes: WP_010631165.1

6. Tetrahydrodipicolinate succinylase, EC 2.3.1.117
   H2O + Succinyl-CoA + 2,3,4,5-Tetrahydrodipicolinate -> CoA + N-Succinyl-2-L-amino-6-oxoheptanedioate  (cytosol)

7. Succinyldiaminopimelate transaminase, EC 2.6.1.17
   2-Oxoglutarate + N-Succinyl-LL-2,6-diaminoheptanedioate <-> L-Glutamate + N-Succinyl-2-L-amino-6-oxoheptanedioate  (cytosol)
   Genes: WP_010631451.1 or WP_010632467.1

8. Homoserine kinase, EC 2.7.1.39
   ATP + L-Homoserine -> ADP + H+ + O-Phospho-L-homoserine  (cytosol)
   Genes: WP_010631407.1

9. Threonine synthase, EC 4.2.3.1
   H2O + O-Phospho-L-homoserine -> Phosphate + L-Threonine  (cytosol)
   Genes: WP_010631406.1

10. Succinyl-diaminopimelate desuccinylase, EC 3.5.1.18
   H2O + N-Succinyl-LL-2,6-diaminoheptanedioate -> LL-2,6-Diaminoheptanedioate + Succinate  (cytosol)
   Genes: WP_010631488.1

11. Diaminopimelate epimerase, EC 5.1.1.7
   LL-2,6-Diaminoheptanedioate <-> Meso-2,6-Diaminoheptanedioate  (cytosol)
   Genes: WP_010631369.1

12. Diaminopimelate decarboxylase, EC 4.1.1.20
   Meso-2,6-Diaminoheptanedioate + H+ -> CO2 + L-Lysine  (cytosol)
   Genes: WP_010631624.1

13. Lysine decarboxylase, EC 4.1.1.18
   H+ + L-Lysine -> 1,5-Diaminopentane + CO2  (cytosol)
   Genes: WP_010631534.1 or WP_010632695.1

Genes: WP_010630388.1, WP_010630898.1, WP_010632346.1, WP_010631624.1, WP_010631369.1, WP_010631165.1, WP_010630897.1, WP_026039051.1, WP_010631407.1, WP_010631534.1, WP_010632695.1, WP_010631488.1, WP_010631451.1, WP_010632467.1, WP_010631406.1